Carbohydrate-active enzymes of one genome, by CAZy family (locus or protein name [GenBank protein]).
Glycoside Hydrolases (GH) in 15 proteins; GlycosylTransferases (GT) in 27 proteins; Carbohydrate Esterases (CE) in 4 proteins; Carbohydrate-Binding Modules (CBM) in 2 proteins

GH3
  WJS58_05125 [XBB58593.1]
  WJS58_09345 [XBB56887.1]
  WJS58_09365 [XBB56891.1]
  WJS58_02060 [XBB58001.1]
GH4
  WJS58_10605 [XBB57133.1]
GH13
  WJS58_11175 [XBB57243.1]
  WJS58_05190 [XBB58606.1]
GH23
  WJS58_05180 [XBB58604.1]
GH26
  WJS58_03900 [XBB58354.1]
GH73
  WJS58_08100 [XBB56655.1]
  WJS58_09480 [XBB58852.1]
GH77
  WJS58_05275 (MalQ) [XBB58622.1]
GH78
  WJS58_10600 [XBB57132.1]
GT2
  WJS58_05610 [XBB58686.1]
  WJS58_06985 [XBB56439.1]
  WJS58_09555 [XBB56927.1]
  WJS58_11185 [XBB57245.1]
  WJS58_03895 [XBB58353.1]
  WJS58_04085 [XBB58389.1]
  WJS58_11210 [XBB57250.1]
  WJS58_08195 [XBB56668.1]
  WJS58_05135 [XBB58595.1]
  WJS58_08160 [XBB56662.1]
  WJS58_02740 [XBB58128.1]
GT2+GT2
  WJS58_09285 [XBB56875.1]
GT4
  WJS58_12390 [XBB57483.1]
  WJS58_01290 [XBB57856.1]
  WJS58_09470 [XBB56911.1]
  WJS58_01295 [XBB57857.1]
GT5
  WJS58_05300 (GlgA) [XBB58627.1]
GT28
  WJS58_04430 [XBB58457.1]
  WJS58_04435 [XBB58458.1]
GT35
  WJS58_05310 [XBB58629.1]
GT39
  WJS58_06625 [XBB56377.1]
GT51
  WJS58_09220 [XBB56862.1]
GT119
  WJS58_02935 [XBB58165.1]
  WJS58_02560 (RodA) [XBB58098.1]
  WJS58_07660 (FtsW) [XBB56567.1]
GT131
  WJS58_01315 [XBB57861.1]
GTnc
  WJS58_09485 [XBB56913.1]
CE4
  WJS58_01595 [XBB57916.1]
  WJS58_01590 [XBB57915.1]
  WJS58_08630 [XBB56746.1]
  WJS58_01600 [XBB57917.1]
CBM34+GH13
  WJS58_05315 [XBB58630.1]
CBM48+GH13
  WJS58_05285 (GlgB) [XBB58624.1]

This is Christensenella minuta CIP112228.